Organism: Drosophila melanogaster. Proteins placed by automatic annotation (unreviewed entries).

Sub-pathway: dimethylallyl diphosphate from isopentenyl diphosphate
Step 1 of 1: isopentenyl-diphosphate Delta-isomerase (EC 5.3.3.2). Genes: CG5919-RA (B5RIJ6), Idi (CG5919, Q8MRH1)
  isopentenyl diphosphate = dimethylallyl diphosphate [RHEA:23284]

Not placed at a step:
Other members. Genes: CG5919 (Q7JW21)

Pathway: dimethylallyl diphosphate biosynthesis (isoprenoid biosynthesis) in Drosophila melanogaster.
